A KEGG organism pathway
Organism: Aromatoleum aromaticum (Prokaryotes > Bacteria > Betaproteobacteria > Aromatoleum)
Projected from a reference pathway through KEGG orthologs, so not all of it need apply to this organism.

## Reaction sequence 1
(1) Pantothenate => D-4'-Phosphopantothenate. ATP + Pantothenate <=> ADP + D-4'-Phosphopantothenate (R03018, EC 2.7.1.33). Catalysed by type III pantothenate kinase: ebA4111.
(2) D-4'-Phosphopantothenate => (R)-4'-Phosphopantothenoyl-L-cysteine. CTP + D-4'-Phosphopantothenate + L-Cysteine <=> CMP + Diphosphate + (R)-4'-Phosphopantothenoyl-L-cysteine (R04231, EC 6.3.2.5). Catalysed by phosphopantothenoylcysteine decarboxylase / phosphopantothenate---cysteine ligase: dfp (ebA838).
(3) (R)-4'-Phosphopantothenoyl-L-cysteine => Pantetheine 4'-phosphate. (R)-4'-Phosphopantothenoyl-L-cysteine <=> Pantetheine 4'-phosphate + CO2 (R03269, EC 4.1.1.36). Catalysed by phosphopantothenoylcysteine decarboxylase / phosphopantothenate---cysteine ligase: dfp.
(4) Pantetheine 4'-phosphate <=> Dephospho-CoA. ATP + Pantetheine 4'-phosphate <=> Diphosphate + Dephospho-CoA (R03035, EC 2.7.7.3). Catalysed by pantetheine-phosphate adenylyltransferase: coaD (ebA1397).
(5) Dephospho-CoA => CoA. ATP + Dephospho-CoA <=> ADP + CoA (R00130, EC 2.7.1.24). Catalysed by dephospho-CoA kinase: coaE (ebA4105).

## Reaction sequence 2 (genes listed for only part of it)
(1) L-Valine <=> 3-Methyl-2-oxobutanoic acid. L-Valine + 2-Oxoglutarate <=> 3-Methyl-2-oxobutanoic acid + L-Glutamate (R01214, EC 2.6.1.42). Catalysed by branched-chain amino acid aminotransferase: ilvE (ebA993).
(2) 3-Methyl-2-oxobutanoic acid => 2-Dehydropantoate. 5,10-Methylenetetrahydrofolate + 3-Methyl-2-oxobutanoic acid + H2O <=> Tetrahydrofolate + 2-Dehydropantoate (R01226, EC 2.1.2.11). Catalysed by 3-methyl-2-oxobutanoate hydroxymethyltransferase: panB (ebA7119).
(3) 2-Dehydropantoate <=> (R)-Pantoate. (R)-Pantoate + NADP+ <=> 2-Dehydropantoate + NADPH + H+ (R02472, EC 1.1.1.169). Catalysed by 2-dehydropantoate 2-reductase: apbA (ebA232).
(4) New starting compound: L-Aspartate => beta-Alanine. Reaction R00489. No gene is listed for this step.
(5) (R)-Pantoate + beta-Alanine => Pantothenate. ATP + (R)-Pantoate + beta-Alanine <=> AMP + Diphosphate + Pantothenate (R02473, EC 6.3.2.1). Catalysed by pantoate--beta-alanine ligase: panC (ebA7120).

## Further reactions
* 3-Aminopropanal => beta-Alanine. 3-Aminopropanal + NAD+ + H2O <=> beta-Alanine + NADH + H+ (R00904, EC 1.2.1.3). Catalysed by aldehyde dehydrogenase (NAD+): betB (ebA4621).
* CoA + Apo-[acyl-carrier protein] => Acyl-carrier protein + Adenosine 3',5'-bisphosphate. CoA + Apo-[acyl-carrier protein] <=> Adenosine 3',5'-bisphosphate + Acyl-carrier protein (R01625, EC 2.7.8.7). Catalysed by holo-[acyl-carrier protein] synthase: acpS (ebB196).
* Acyl-carrier protein => Pantetheine 4'-phosphate + Apo-[acyl-carrier protein]. Acyl-carrier protein + H2O <=> Pantetheine 4'-phosphate + Apo-[acyl-carrier protein] (R01623, EC 3.1.4.14). Catalysed by acyl carrier protein phosphodiesterase: ebA4033.
* Pyruvate => (S)-2-Acetolactate. (S)-2-Acetolactate + CO2 <=> 2 Pyruvate (R00226, EC 2.2.1.6). Catalysed by acetolactate synthase I/II/III large subunit: ilvB (ebA4751), ebA5686, ilvI (ebA7130); acetolactate synthase I/III small subunit: ilvH (ebA7132), ilvN (ebB162).
* (S)-2-Acetolactate => (R)-2,3-Dihydroxy-3-methylbutanoate. (R)-2,3-Dihydroxy-3-methylbutanoate + NADP+ <=> (S)-2-Acetolactate + NADPH + H+ (R04439, EC 1.1.1.86). Catalysed by ketol-acid reductoisomerase: ilvC (ebA7134).
* (R)-2,3-Dihydroxy-3-methylbutanoate => 3-Methyl-2-oxobutanoic acid. (R)-2,3-Dihydroxy-3-methylbutanoate <=> 3-Methyl-2-oxobutanoic acid + H2O (R04441, EC 4.2.1.9). Catalysed by dihydroxy-acid dehydratase: ilvD (ebA1822), ebA478, ilvD (ebA6761).
* Pantetheine => Pantetheine 4'-phosphate. ATP + Pantetheine <=> ADP + Pantetheine 4'-phosphate (R02971, EC 2.7.1.33). Catalysed by type III pantothenate kinase: ebA4111.
* N-((R)-Pantothenoyl)-L-cysteine => (R)-4'-Phosphopantothenoyl-L-cysteine. ATP + N-((R)-Pantothenoyl)-L-cysteine <=> ADP + (R)-4'-Phosphopantothenoyl-L-cysteine (R04391, EC 2.7.1.33). Catalysed by type III pantothenate kinase: ebA4111.

The pathway described above: Pantothenate and CoA biosynthesis - Aromatoleum aromaticum
KEGG pathway eba00770
Class: Metabolism > Metabolism of cofactors and vitamins

## Modules complete in this genome
* Valine/isoleucine biosynthesis, pyruvate => valine / 2-oxobutanoate => isoleucine (M00019)
* Coenzyme A biosynthesis, pantothenate => CoA (M00120)
